A KEGG organism pathway
Organism: Hyphomonadaceae bacterium UKL13-1 (Prokaryotes > Bacteria > Alphaproteobacteria > unclassified Hyphomonadaceae)
Genes are placed on KEGG's reference pathway by orthology. The organism may not use every step.

Reactions:
3-Hydroxyanthranilate => Cinnavalininate. 2 3-Hydroxyanthranilate + 4 Oxygen <=> Cinnavalininate + 2 Superoxide + 2 Hydrogen peroxide + 2 H+ (R02670, EC 1.11.1.21). Catalysed by catalase-peroxidase: AEM38_12035.
Indole-3-acetaldehyde => Indole-3-acetate. Indole-3-acetaldehyde + NAD+ + H2O <=> Indole-3-acetate + NADH + H+ (R02678, EC 1.2.1.3). Catalysed by aldehyde dehydrogenase (NAD+): AEM38_01470.
2-Oxoadipate => Glutaryl-CoA. 2-Oxoadipate + CoA + NAD+ <=> Glutaryl-CoA + CO2 + NADH + H+ (R01933, EC 1.2.1.-). Catalysed by dihydrolipoyl dehydrogenase: AEM38_07975, AEM38_12815; 2-oxoglutarate dehydrogenase E2 component (dihydrolipoamide succinyltransferase): AEM38_12825.
Crotonoyl-CoA => (S)-3-Hydroxybutanoyl-CoA. (S)-3-Hydroxybutanoyl-CoA <=> Crotonoyl-CoA + H2O (R03026, EC 4.2.1.17). Catalysed by enoyl-CoA hydratase: AEM38_10715; 3-hydroxyacyl-CoA dehydrogenase / enoyl-CoA hydratase / 3-hydroxybutyryl-CoA epimerase: AEM38_04070.
(S)-3-Hydroxybutanoyl-CoA => Acetoacetyl-CoA. (S)-3-Hydroxybutanoyl-CoA + NAD+ <=> Acetoacetyl-CoA + NADH + H+ (R01975, EC 1.1.1.35). Catalysed by 3-hydroxyacyl-CoA dehydrogenase / enoyl-CoA hydratase / 3-hydroxybutyryl-CoA epimerase: AEM38_04070.
Acetoacetyl-CoA => Acetyl-CoA. 2 Acetyl-CoA <=> CoA + Acetoacetyl-CoA (R00238, EC 2.3.1.9). Catalysed by acetyl-CoA C-acetyltransferase: AEM38_06130, AEM38_00220, AEM38_02090, AEM38_00155, AEM38_14275, AEM38_04075, AEM38_08325.
5-Hydroxyindoleacetaldehyde => 5-Hydroxyindoleacetate. 5-Hydroxyindoleacetaldehyde + NAD+ + H2O <=> 5-Hydroxyindoleacetate + H+ + NADH (R04903, EC 1.2.1.3). Catalysed by aldehyde dehydrogenase (NAD+): AEM38_01470.

The pathway described above: Tryptophan metabolism - Hyphomonadaceae bacterium UKL13-1
KEGG pathway hbc00380
Class: Metabolism > Amino acid metabolism
